Pentose phosphate pathway in Actinopolyspora lacussalsi subsp. righensis

Class: Carbohydrate degradation. Proteins placed by automatic annotation (unreviewed entries).

Sub-pathway: D-glyceraldehyde 3-phosphate and beta-D-fructose 6-phosphate from D-ribose 5-phosphate and D-xylulose 5-phosphate (non-oxidative stage)
Step 2 of 3: transaldolase (EC 2.2.1.2). Genes: tal (SAMN04487904_101666, A0A1I6XK22)
  D-sedoheptulose 7-phosphate + D-glyceraldehyde 3-phosphate = D-erythrose 4-phosphate + beta-D-fructose 6-phosphate [RHEA:17053]

Sub-pathway: D-ribulose 5-phosphate from D-glucose 6-phosphate (oxidative stage)
Step 1 of 3: glucose-6-phosphate dehydrogenase (NADP(+)) (EC 1.1.1.49); glucose-6-phosphate dehydrogenase [NAD(P)(+)] (EC 1.1.1.363). Genes: zwf (SAMN04487904_101668, A0A1I6XK42)
  D-glucose 6-phosphate + NADP(+) = 6-phospho-D-glucono-1,5-lactone + NADPH + H(+) [RHEA:15841]
Step 2 of 3: 6-phosphogluconolactonase (EC 3.1.1.31). Genes: pgl (SAMN04487904_101670, A0A1I6XJ87)
  6-phospho-D-glucono-1,5-lactone + H2O = 6-phospho-D-gluconate + H(+) [RHEA:12556]
Step 3 of 3: phosphogluconate dehydrogenase (NADP(+)-dependent, decarboxylating) (EC 1.1.1.44). Genes: SAMN04487904_105234 (A0A1I6ZVN7)
  6-phospho-D-gluconate + NADP(+) = D-ribulose 5-phosphate + CO2 + NADPH [RHEA:10116]
